Propanoate metabolism - Dietzia kunjamensis
KEGG pathway dkn00640
Organism: Dietzia kunjamensis (Prokaryotes > Bacteria > Actinomycetota > Dietzia)
Projected from a reference pathway through KEGG orthologs, so not all of it need apply to this organism.
Class: Metabolism > Carbohydrate metabolism

Propanoyl-CoA metabolism, propanoyl-CoA => succinyl-CoA (module M00741, complete in this genome):
1) Propanoyl-CoA => (S)-Methylmalonyl-CoA. ATP + Propanoyl-CoA + HCO3- <=> ADP + Orthophosphate + (S)-Methylmalonyl-CoA (R01859, EC 6.4.1.3). Catalysed by acetyl-CoA/propionyl-CoA/long-chain acyl-CoA carboxylase, biotin carboxylase, biotin carboxyl carrier protein: NHB83_04295; acetyl-CoA/propionyl-CoA carboxylase carboxyl transferase subunit: NHB83_05785; propionyl-CoA/long-chain acyl-CoA carboxylase carboxyl transferase subunit: NHB83_04315; acyl-CoA carboxylase epsilon subunit: NHB83_04310.
2) (S)-Methylmalonyl-CoA <=> (R)-Methylmalonyl-CoA. (R)-Methylmalonyl-CoA <=> (S)-Methylmalonyl-CoA (R02765, EC 5.1.99.1). Catalysed by methylmalonyl-CoA/ethylmalonyl-CoA epimerase: mce (NHB83_09170).
3) (R)-Methylmalonyl-CoA <=> Succinyl-CoA (R00833, EC 5.4.99.2). Catalysed by methylmalonyl-CoA mutase: scpA (NHB83_07605), NHB83_07610.

Further reactions:
Propanoyl-CoA <=> Propenoyl-CoA. Propanoyl-CoA + Oxygen <=> Propenoyl-CoA + Hydrogen peroxide (R12356, EC 1.3.3.6). Catalysed by acyl-CoA oxidase: NHB83_02220.
Propenoyl-CoA <=> 3-Hydroxypropionyl-CoA. 3-Hydroxypropionyl-CoA <=> Propenoyl-CoA + H2O (R03045, EC 4.2.1.17). Catalysed by enoyl-CoA hydratase: NHB83_03605; 3-hydroxyacyl-CoA dehydrogenase / enoyl-CoA hydratase / 3-hydroxybutyryl-CoA epimerase: NHB83_03675.
3-Oxopropanoate => Acetyl-CoA. 3-Oxopropanoate + CoA + NAD+ <=> Acetyl-CoA + CO2 + NADH + H+ (R00705, EC 1.2.1.18, 1.2.1.27). Catalysed by malonate-semialdehyde dehydrogenase (acetylating) / methylmalonate-semialdehyde dehydrogenase: NHB83_12010.
3-Oxopropanoate => Acetyl-CoA. 3-Oxopropanoate + CoA + NADP+ <=> Acetyl-CoA + CO2 + NADPH + H+ (R00706, EC 1.2.1.18). Catalysed by malonate-semialdehyde dehydrogenase (acetylating) / methylmalonate-semialdehyde dehydrogenase: NHB83_12010.
(Z)-But-2-ene-1,2,3-tricarboxylate <=> (2S,3R)-3-Hydroxybutane-1,2,3-tricarboxylate. (2S,3R)-3-Hydroxybutane-1,2,3-tricarboxylate <=> (Z)-But-2-ene-1,2,3-tricarboxylate + H2O (R04425, EC 4.2.1.99). Catalysed by aconitate hydratase A / 2-methylisocitrate dehydratase: NHB83_07670, NHB83_12925.
(2S,3R)-3-Hydroxybutane-1,2,3-tricarboxylate <=> Succinate. (2S,3R)-3-Hydroxybutane-1,2,3-tricarboxylate <=> Pyruvate + Succinate (R00409, EC 4.1.3.30). Catalysed by isocitrate/methylisocitrate lyase: aceA (NHB83_14055).
Propanoyl-CoA <=> Propionyladenylate. Propionyladenylate + CoA <=> AMP + Propanoyl-CoA (R00926, EC 6.2.1.1, 6.2.1.17). Catalysed by acetyl-CoA synthetase: acs (NHB83_02310), NHB83_03370, NHB83_12015, NHB83_13495; propionyl-CoA synthetase: NHB83_03825.
Propionyladenylate <=> Propanoate. ATP + Propanoate <=> Diphosphate + Propionyladenylate (R01354, EC 6.2.1.1, 6.2.1.17). Catalysed by acetyl-CoA synthetase: acs, NHB83_03370, NHB83_12015, NHB83_13495; propionyl-CoA synthetase: NHB83_03825.
Propanoyl phosphate <=> Propanoyl-CoA. Propanoyl-CoA + Orthophosphate <=> Propanoyl phosphate + CoA (R00921, EC 2.3.1.8). Catalysed by phosphate acetyltransferase: pta (NHB83_14330).
Enzyme N6-(dihydrolipoyl)lysine => Enzyme N6-(lipoyl)lysine. Enzyme N6-(dihydrolipoyl)lysine + NAD+ <=> Enzyme N6-(lipoyl)lysine + NADH + H+ (R07618, EC 1.8.1.4). Catalysed by dihydrolipoyl dehydrogenase: lpdA (NHB83_14090).
Propanoate <=> Propanoyl phosphate. ATP + Propanoate <=> ADP + Propanoyl phosphate (R01353, EC 2.7.2.1). Catalysed by acetate kinase: NHB83_14325.
beta-Alanine <=> 3-Oxopropanoate. beta-Alanine + 2-Oxoglutarate <=> 3-Oxopropanoate + L-Glutamate (R00908, EC 2.6.1.19). Catalysed by 4-aminobutyrate aminotransferase: NHB83_02830.
Acetyl-CoA => Malonyl-CoA. ATP + Acetyl-CoA + HCO3- <=> ADP + Orthophosphate + Malonyl-CoA (R00742, EC 6.4.1.2). Catalysed by acetyl-CoA carboxylase biotin carboxyl carrier protein: NHB83_04500; acetyl-CoA/propionyl-CoA/long-chain acyl-CoA carboxylase, biotin carboxylase, biotin carboxyl carrier protein: NHB83_04295; acetyl-CoA/propionyl-CoA carboxylase carboxyl transferase subunit: NHB83_05785.
(S)-Methylmalonate semialdehyde => Propanoyl-CoA. (S)-Methylmalonate semialdehyde + CoA + NAD+ <=> Propanoyl-CoA + CO2 + NADH + H+ (R00935, EC 1.2.1.27). Catalysed by malonate-semialdehyde dehydrogenase (acetylating) / methylmalonate-semialdehyde dehydrogenase: NHB83_12010.
Succinate <=> Succinyl-CoA. ATP + Succinate + CoA <=> ADP + Orthophosphate + Succinyl-CoA (R00405, EC 6.2.1.5). Catalysed by succinyl-CoA synthetase alpha subunit: sucD (NHB83_11385); succinyl-CoA synthetase beta subunit: sucC (NHB83_11390).
2-Hydroxybutanoic acid <=> 2-Oxobutanoate. 2-Hydroxybutanoic acid + NAD+ <=> 2-Oxobutanoate + NADH + H+ (R01000, EC 1.1.1.27). Catalysed by L-lactate dehydrogenase: NHB83_04030.

Modules complete in this genome:
Propanoyl-CoA metabolism, propanoyl-CoA => succinyl-CoA (M00741)
